# Circadian entrainment - Pan paniscus (bonobo)
KEGG pathway pps04713
Organism: Pan paniscus (bonobo) (Eukaryotes > Animals > Mammals > Primates)
The steps and any description are KEGG's general ones. This genome's genes are matched to them by orthology.
Class: Organismal Systems > Environmental adaptation

Interactions and regulation
- ITPR3/ITPR1 is linked to NOS1 and CALM1 group (CALM1, CALM3, CALML6, CALM2, CALML5, CALML3, CALML4, 100976055 [CALM]) via Calcium cation.
- CALM1 group activates CAMK2A group (CAMK2A, CAMK2G, CAMK2D, CAMK2B).
- CAMK2A group activates NOS1 by phosphorylation.
- CAMK2A group indirectly activates MAPK3/MAPK1.
- NOS1 is linked to MAPK3/MAPK1 and RASD1 via Nitric oxide.
- NOS1 binds 100983469 [NOS1AP].
- 100983469 [NOS1AP] binds RASD1.
- RASD1 activates GNB4 group (GNB4, GNB3, GNAI3, GNG2, GNG5, GNAI2, GNG11, GNGT1, GNB1, GNG10, GNG4, GNB2, GNG7, GNAI1, GNG8, GNB5, GNAO1, GNG12, GNGT2, GNG3, GNG13, 112437196 [GNG10], 117975026 [GNG5]).
- GNB4 group indirectly activates MAPK3/MAPK1.
- MAPK3/MAPK1 activates RPS6KA5 by phosphorylation.
- RPS6KA5 activates CREB1 by phosphorylation.
- CREB1 induces expression of PER2/PER1/PER3 and FOS.
- RYR3/RYR2/RYR1 is linked to NOS1 and CALM1 group via Calcium cation.
- L-Glutamate is linked to GRIA2 group (GRIA2, GRIA1, GRIA4, GRIA3) and GRIN2B group (GRIN2B, GRIN2D, GRIN2A, GRIN1, GRIN2C) (relation type not given).
- GRIN2B group is linked to NOS1 and CALM1 group via Calcium cation.
- GRIN2B group indirectly activates CACNA1I/CACNA1H/CACNA1G.
- CACNA1I/CACNA1H/CACNA1G is linked to NOS1 and CALM1 group via Calcium cation.
- GRIA2 group indirectly activates GRIN2B group.
- GRIN2B group indirectly activates CACNA1C/CACNA1D.
- CACNA1C/CACNA1D is linked to CALM1 group and NOS1 via Calcium cation.
- NOS1 is linked to GUCY1B1 group (GUCY1B1, GUCY1A1, GUCY1A2, 100980358 [GUCY1B]) via Nitric oxide.
- GUCY1B1 group is linked to PRKG1/PRKG2 via 3',5'-Cyclic GMP.
- PRKG1/PRKG2 indirectly activates CREB1.
- ADCYAP1 activates ADCYAP1R1.
- ADCYAP1R1 activates GNB3 group (GNB4, GNB3, GNG2, GNG5, GNG11, GNGT1, GNB1, GNG10, GNG4, GNB2, GNG7, GNG8, GNB5, GNAS, GNG12, GNGT2, GNG3, GNG13, 112437196 [GNG10], 117974231 [GNAS], 117975026 [GNG5]).
- GNB3 group activates ADCY9 group (ADCY9, ADCY10, ADCY4, ADCY7, ADCY1, ADCY5, ADCY6, ADCY2, ADCY8, ADCY3).
- ADCY9 group is linked to PRKACA/PRKACB/PRKACG via 3',5'-Cyclic AMP.
- PRKACA/PRKACB/PRKACG activates CREB1 by phosphorylation.
- PRKACA/PRKACB/PRKACG indirectly activates RPS6KA5.
- ADCYAP1R1 activates GNAS/117974231 [GNAS].
- GNAS/117974231 [GNAS] activates ADCY9 group.
- GNAS/117974231 [GNAS] dissociates from GNG2 group (GNB4, GNB3, GNG2, GNG5, GNG11, GNGT1, GNB1, GNG10, GNG4, GNB2, GNG7, GNG8, GNB5, GNG12, GNGT2, GNG3, GNG13, 112437196 [GNG10], 117975026 [GNG5]).
- GNG2 group indirectly activates MAPK3/MAPK1.
- RASD1 indirectly inhibits GNG2 group and PRKACA/PRKACB/PRKACG.
- Melatonin is linked to MTNR1B and MTNR1A (relation type not given).
- MTNR1B activates GNAI3 group (GNB4, GNB3, GNAI3, GNG2, GNG5, GNAI2, GNG11, GNGT1, GNB1, GNG10, GNG4, GNB2, GNG7, GNAI1, GNG8, GNB5, GNG12, GNGT2, GNG3, GNG13, 112437196 [GNG10], 117975026 [GNG5]) and GNG5 group (GNB4, GNB3, GNG2, GNG5, GNG11, GNGT1, GNB1, GNG10, GNG4, GNB2, GNG7, GNAQ, GNG8, GNB5, GNG12, GNGT2, GNG3, GNG13, 112437196 [GNG10], 117975026 [GNG5]).
- GNAI3 group inhibits ADCY9 group.
- GNG5 group activates PLCB2 group (PLCB2, PLCB1, PLCB4, PLCB3).
- PLCB2 group is linked to PRKCA/PRKCB/PRKCG via Diacylglycerol.
- MTNR1A activates GNAI3 group.
- GNAI3 group activates KCNJ9 group (KCNJ9, KCNJ5, KCNJ3, KCNJ6).

Genes
- CALM1 (100968473): calmodulin-1 isoform X2 [K02183]
- 100976055: calmodulin-2-like [K02183]
- CALM3 (100977014): calmodulin-3 [K02183]
- CALML6 (100979074): calmodulin-like protein 6 [K02183]
- CALM2 (100980454): calmodulin-2 isoform X1 [K02183]
- CALML5 (100990459): calmodulin-like protein 5 [K02183]
- CALML3 (100990795): calmodulin-like protein 3 [K02183]
- CALML4 (100996176): calmodulin-like protein 4 isoform X1 [K02183]
- PER2 (100971888): period circadian protein homolog 2 [K02633]
- PRKCA (100967981): protein kinase C alpha type [K02677; EC 2.7.11.13]
- MTNR1A (100987262): melatonin receptor type 1A [K04285]
- MTNR1B (100973621): melatonin receptor type 1B [K04286]
- PRKACA (100968237): cAMP-dependent protein kinase catalytic subunit alpha isoform X1 [K04345; EC 2.7.11.11]
- PRKACB (100970917): cAMP-dependent protein kinase catalytic subunit beta isoform X1 [K04345; EC 2.7.11.11]
- PRKACG (100982589): cAMP-dependent protein kinase catalytic subunit gamma [K04345; EC 2.7.11.11]
- GNG12 (100992242): guanine nucleotide-binding protein G(I)/G(S)/G(O) subunit gamma-12 [K04347]
- MAPK3 (100979542): mitogen-activated protein kinase 3 isoform X1 [K04371; EC 2.7.11.24]
- MAPK1 (100995567): mitogen-activated protein kinase 1 [K04371; EC 2.7.11.24]
- FOS (100987957): protein c-Fos [K04379]
- RPS6KA5 (100971222): ribosomal protein S6 kinase alpha-5 isoform X1 [K04445; EC 2.7.11.1]
- CAMK2A (100973727): calcium/calmodulin-dependent protein kinase type II subunit alpha isoform X3 [K04515; EC 2.7.11.17]
- CAMK2G (100982179): calcium/calmodulin-dependent protein kinase type II subunit gamma isoform X1 [K04515; EC 2.7.11.17]
- CAMK2D (100983859): calcium/calmodulin-dependent protein kinase type II subunit delta isoform X24 [K04515; EC 2.7.11.17]
- CAMK2B (100986246): calcium/calmodulin-dependent protein kinase type II subunit beta isoform X1 [K04515; EC 2.7.11.17]
- GNAO1 (100991540): guanine nucleotide-binding protein G(o) subunit alpha isoform X1 [K04534]
- GNB1 (100978523): guanine nucleotide-binding protein G(I)/G(S)/G(T) subunit beta-1 [K04536]
- GNB2 (100982509): guanine nucleotide-binding protein G(I)/G(S)/G(T) subunit beta-2 [K04537]
- GNB4 (100967770): guanine nucleotide-binding protein subunit beta-4 [K04538]
- GNB5 (100990010): guanine nucleotide-binding protein subunit beta-5 [K04539]
- GNG3 (100995028): guanine nucleotide-binding protein G(I)/G(S)/G(O) subunit gamma-3 [K04540]
- GNG4 (100980807): guanine nucleotide-binding protein G(I)/G(S)/G(O) subunit gamma-4 [K04541]
- GNG5 (100973322): guanine nucleotide-binding protein G(I)/G(S)/G(O) subunit gamma-5 [K04542]
- 117975026: guanine nucleotide-binding protein G(I)/G(S)/G(O) subunit gamma-5-like [K04542]
- GNG7 (100983091): guanine nucleotide-binding protein G(I)/G(S)/G(O) subunit gamma-7 [K04543]
- GNG8 (100987458): guanine nucleotide-binding protein G(I)/G(S)/G(O) subunit gamma-8 isoform X1 [K04544]
- GNG10 (100978647): guanine nucleotide-binding protein G(I)/G(S)/G(O) subunit gamma-10 isoform X2 [K04545]
- 112437196: guanine nucleotide-binding protein G(I)/G(S)/G(O) subunit gamma-10 [K04545]
- GNG11 (100976735): guanine nucleotide-binding protein G(I)/G(S)/G(O) subunit gamma-11 [K04546]
- GNG13 (112437428): guanine nucleotide-binding protein G(I)/G(S)/G(O) subunit gamma-13 [K04547]
- GNGT1 (100977074): guanine nucleotide-binding protein G(T) subunit gamma-T1 [K04548]
- GNGT2 (100994102): guanine nucleotide-binding protein G(I)/G(S)/G(O) subunit gamma-T2 [K04549]
- ADCYAP1R1 (100987344): pituitary adenylate cyclase-activating polypeptide type I receptor isoform X5 [K04587]
- GNAI3 (100968961): guanine nucleotide-binding protein G(i) subunit alpha-3 [K04630]
- GNAI2 (100974334): guanine nucleotide-binding protein G(i) subunit alpha-2 isoform X1 [K04630]
- GNAI1 (100985590): guanine nucleotide-binding protein G(i) subunit alpha-1 isoform X3 [K04630]
- GNAS (100990650): guanine nucleotide-binding protein G(s) subunit alpha isoform X2 [K04632]
- 117974231: neuroendocrine secretory protein 55 [K04632]
- GNAQ (100986730): guanine nucleotide-binding protein G(q) subunit alpha isoform X1 [K04634]
- CACNA1C (100971701): voltage-dependent L-type calcium channel subunit alpha-1C isoform X6 [K04850]
- CACNA1D (100975108): voltage-dependent L-type calcium channel subunit alpha-1D isoform X4 [K04851]
- CACNA1G (100983419): voltage-dependent T-type calcium channel subunit alpha-1G isoform X1 [K04854]
- CACNA1H (100983134): voltage-dependent T-type calcium channel subunit alpha-1H isoform X9 [K04855]
- CACNA1I (100972510): voltage-dependent T-type calcium channel subunit alpha-1I isoform X1 [K04856]
- ITPR1 (100984884): inositol 1,4,5-trisphosphate receptor type 1 [K04958]
- ITPR3 (100982024): inositol 1,4,5-trisphosphate receptor type 3 isoform X5 [K04960]
- RYR1 (100992272): ryanodine receptor 1 isoform X1 [K04961]
- RYR2 (100974705): ryanodine receptor 2 isoform X4 [K04962]
- RYR3 (100969544): ryanodine receptor 3 isoform X1 [K04963]
- KCNJ3 (100972367): G protein-activated inward rectifier potassium channel 1 isoform X1 [K04997]
- KCNJ5 (100969758): G protein-activated inward rectifier potassium channel 4 [K04999]
- KCNJ6 (100975815): G protein-activated inward rectifier potassium channel 2 [K05000]
- KCNJ9 (100969260): G protein-activated inward rectifier potassium channel 3 [K05002]
- GRIA1 (100984407): glutamate receptor 1 isoform X2 [K05197]
- GRIA2 (100979970): glutamate receptor 2 isoform X2 [K05198]
- GRIA3 (100995334): glutamate receptor 3 isoform X1 [K05199]
- GRIA4 (100989781): glutamate receptor 4 isoform X3 [K05200]
- GRIN1 (100987673): glutamate receptor ionotropic, NMDA 1 isoform X1 [K05208]
- GRIN2A (100977852): glutamate receptor ionotropic, NMDA 2A isoform X2 [K05209]
- GRIN2B (100974219): glutamate receptor ionotropic, NMDA 2B [K05210]
- GRIN2C (100989438): glutamate receptor ionotropic, NMDA 2C isoform X1 [K05211]
- GRIN2D (100977548): glutamate receptor ionotropic, NMDA 2D [K05212]
- ADCYAP1 (100973430): pituitary adenylate cyclase-activating polypeptide isoform X3 [K05262]
- PLCB2 (100969344): 1-phosphatidylinositol 4,5-bisphosphate phosphodiesterase beta-2 isoform X8 [K05858; EC 3.1.4.11]
- PLCB1 (100969660): 1-phosphatidylinositol 4,5-bisphosphate phosphodiesterase beta-1 isoform X2 [K05858; EC 3.1.4.11]
- PLCB4 (100978643): 1-phosphatidylinositol 4,5-bisphosphate phosphodiesterase beta-4 isoform X1 [K05858; EC 3.1.4.11]
- PLCB3 (100987524): 1-phosphatidylinositol 4,5-bisphosphate phosphodiesterase beta-3 [K05858; EC 3.1.4.11]
- CREB1 (100974672): cyclic AMP-responsive element-binding protein 1 isoform X2 [K05870]
- PRKG1 (100975252): cGMP-dependent protein kinase 1 isoform X1 [K07376; EC 2.7.11.12]
- GNB3 (100968267): guanine nucleotide-binding protein G(I)/G(S)/G(T) subunit beta-3 isoform X2 [K07825]
- GNG2 (100970547): guanine nucleotide-binding protein G(I)/G(S)/G(O) subunit gamma-2 [K07826]
- RASD1 (100971865): dexamethasone-induced Ras-related protein 1 isoform X1 [K07843]
- ADCY1 (100984585): adenylate cyclase type 1 isoform X1 [K08041; EC 4.6.1.1]
- ADCY2 (100992014): adenylate cyclase type 2 isoform X1 [K08042; EC 4.6.1.1]
- ADCY3 (100995134): adenylate cyclase type 3 isoform X4 [K08043; EC 4.6.1.1]
- ADCY4 (100978200): adenylate cyclase type 4 isoform X2 [K08044; EC 4.6.1.1]
- ADCY5 (100989177): adenylate cyclase type 5 isoform X1 [K08045; EC 4.6.1.1]
- ADCY6 (100991116): adenylate cyclase type 6 isoform X1 [K08046; EC 4.6.1.1]
- ADCY7 (100984225): adenylate cyclase type 7 isoform X1 [K08047; EC 4.6.1.1]
- ADCY8 (100994715): adenylate cyclase type 8 isoform X1 [K08048; EC 4.6.1.1]
- ADCY9 (100972356): adenylate cyclase type 9 isoform X2 [K08049; EC 4.6.1.1]
- ADCY10 (100974597): adenylate cyclase 10 [K11265; EC 4.6.1.1]
- GUCY1A1 (100985928): guanylate cyclase soluble subunit alpha [K12318; EC 4.6.1.2]
- GUCY1A2 (100987635): guanylate cyclase soluble subunit alpha [K12318; EC 4.6.1.2]
- 100980358: guanylate cyclase soluble subunit beta [K12319; EC 4.6.1.2]
- GUCY1B1 (100984704): guanylate cyclase soluble subunit beta [K12319; EC 4.6.1.2]
- NOS1 (100996089): nitric oxide synthase 1 isoform X1 [K13240; EC 1.14.13.39]
- 100983469: carboxyl-terminal PDZ ligand of neuronal nitric oxide synthase protein isoform X2 [K16513]
- PRKG2 (100978260): cGMP-dependent protein kinase 2 isoform X1 [K19477; EC 2.7.11.12]
- PRKCB (100970296): protein kinase C beta type isoform X1 [K19662; EC 2.7.11.13]
- PRKCG (100990245): protein kinase C gamma type [K19663; EC 2.7.11.13]
- PER1 (100973072): period circadian protein homolog 1 isoform X1 [K21944]
- PER3 (100988492): period circadian protein homolog 3 isoform X23 [K21945]
